Pathway: Butanoate metabolism - Clostridium baratii
KEGG pathway cbv00650
Organism: Clostridium baratii (Prokaryotes > Bacteria > Clostridia > Clostridium)
Genes are placed on KEGG's reference pathway by orthology. The organism may not use every step.
Class: Metabolism > Carbohydrate metabolism

Reactions
- Acetyl-CoA <=> Acetoacetyl-CoA. 2 Acetyl-CoA <=> CoA + Acetoacetyl-CoA (R00238, EC 2.3.1.9). Catalysed by acetyl-CoA C-acetyltransferase: thlA (U729_1621).
- L-Glutamate => 4-Aminobutanoate. L-Glutamate <=> 4-Aminobutanoate + CO2 (R00261, EC 4.1.1.15). Catalysed by glutamate decarboxylase: U729_925, U729_927.
- Pyruvate => Acetyl-CoA. Acetyl-CoA + Formate <=> CoA + Pyruvate (R00212, EC 2.3.1.54). Catalysed by formate C-acetyltransferase: pflB (U729_2032).
- Pyruvate => (S)-2-Acetolactate. (S)-2-Acetolactate + CO2 <=> 2 Pyruvate (R00226, EC 2.2.1.6). Catalysed by acetolactate synthase I/II/III large subunit: ilvB (U729_1419); acetolactate synthase I/III small subunit: ilvN (U729_1413).
- Pyruvate => Acetyl-CoA. 2 Reduced ferredoxin + Acetyl-CoA + CO2 + 2 H+ <=> 2 Oxidized ferredoxin + Pyruvate + CoA (R01196, EC 1.2.7.1, 1.2.7.11). Catalysed by 2-oxoglutarate/2-oxoacid ferredoxin oxidoreductase subunit alpha: U729_1762; 2-oxoglutarate/2-oxoacid ferredoxin oxidoreductase subunit beta: U729_1761; pyruvate-ferredoxin/flavodoxin oxidoreductase: nifJ (U729_96).
- Butanal => Butanoyl-CoA. Butanal + CoA + NAD+ <=> Butanoyl-CoA + NADH + H+ (R01172, EC 1.2.1.10). Catalysed by acetaldehyde dehydrogenase (acetylating): U729_808.
- Butanoyl-CoA <=> Butanoylphosphate. Butanoyl-CoA + Orthophosphate <=> CoA + Butanoylphosphate (R01174, EC 2.3.1.19). Catalysed by phosphate butyryltransferase: ptb (U729_1408).
- Butanoyl-CoA => Crotonoyl-CoA. Butanoyl-CoA + FAD <=> FADH2 + Crotonoyl-CoA (R01175, EC 1.3.8.1). Catalysed by butyryl-CoA dehydrogenase: U729_1464.
- Butanoic acid <=> Butanoylphosphate. ATP + Butanoic acid <=> ADP + Butanoylphosphate (R01688, EC 2.7.2.7). Catalysed by butyrate kinase: buk (U729_1409).
- Crotonoyl-CoA <=> (S)-3-Hydroxybutanoyl-CoA. (S)-3-Hydroxybutanoyl-CoA <=> Crotonoyl-CoA + H2O (R03026, EC 4.2.1.150). Catalysed by short-chain-enoyl-CoA hydratase: U729_1463.
- (S)-3-Hydroxybutanoyl-CoA <=> Acetoacetyl-CoA. (S)-3-Hydroxybutanoyl-CoA + NADP+ <=> Acetoacetyl-CoA + NADPH + H+ (R01976, EC 1.1.1.157). Catalysed by 3-hydroxybutyryl-CoA dehydrogenase: U729_1467.
- Butanal <=> 1-Butanol. Butanal + NADH + H+ <=> 1-Butanol + NAD+ (R03544, EC 1.1.1.-). Catalysed by butanol dehydrogenase: bdhA (U729_104).
- Butanal <=> 1-Butanol. Butanal + NADPH + H+ <=> 1-Butanol + NADP+ (R03545, EC 1.1.1.-). Catalysed by butanol dehydrogenase: bdhA.

Compounds on the reference map, across all species
Pyruvate; Acetyl-CoA; L-Glutamate; 2-Oxoglutarate; Succinate; Succinyl-CoA; Fumarate; Methanol; Butanoyl-CoA; Acetoacetate; Acetone; Succinate semialdehyde; Butanoic acid; Acetoacetyl-CoA; 4-Aminobutanoate; (S)-3-Hydroxy-3-methylglutaryl-CoA; (R)-Malate; Diacetyl; (R)-Acetoin; Crotonoyl-CoA; 4-Hydroxybutanoic acid; (R)-3-Hydroxybutanoate; (S)-3-Hydroxybutanoyl-CoA; Maleic acid; Butanal; (S)-Acetoin; Propan-2-ol; Vinylacetyl-CoA; Glutaconyl-1-CoA; Butanoylphosphate; 2-Hydroxyglutarate; (R,R)-Butane-2,3-diol; (S,S)-Butane-2,3-diol; 2-Hydroxyglutaryl-CoA; (R)-3-Hydroxybutanoyl-CoA; (R)-3-((R)-3-Hydroxybutanoyloxy)butanoate; (S)-2-Acetolactate; 1-Butanol; Poly-beta-hydroxybutyrate; 3-Butynoate; 3-Butyn-1-al; 3-Butyn-1-ol; 4-Hydroxybutyryl-CoA; Methyl acetate; meso-2,3-Butanediol; Propane; Butane

Related pathways
- Glycolysis / Gluconeogenesis; Citrate cycle (TCA cycle); Alanine, aspartate and glutamate metabolism; Arginine and proline metabolism; Pyruvate metabolism; Vitamin B6 metabolism
